Organism: Sorghum bicolor
Source: MapMan bin assignment (PLAZA 5.0)

Genes assigned to this bin (2):
- LOC8067861 (probable prefoldin subunit 2)
- LOC8071933 (probable prefoldin subunit 2)

MapMan bin: Cytoskeleton organisation > actin and tubulin folding > Prefoldin co-chaperone complex > component PFD2
Identifier: 20.3.2.2
Parent bin: Cytoskeleton organisation > actin and tubulin folding > Prefoldin co-chaperone complex
